# Carbohydrate metabolism > trehalose metabolism > trehalase

Organism: Helianthus annuus
Source: MapMan bin assignment (PLAZA 5.0)

Genes assigned to this bin (1):
- HanXRQChr06g0166301

Identifier: 3.3.3
Parent bin: Carbohydrate metabolism > trehalose metabolism
